EMBL GEMs Hymenobacter glacialis CCM 8648: Cofactor and Prosthetic Group Biosynthesis
Organism: Hymenobacter glacialis CCM 8648
103 reactions and 82 genes.
The model file names no subsystems; reactions are grouped by the subsystem or pathway that their identifiers have in BiGG, VMH, KEGG or MetaCyc, so a group may be only a fragment of its pathway.

- Chorismate + L-Glutamine → 4-amino-4-deoxychorismate + L-Glutamate in the cytosol. 4-amino-4-deoxychorismate synthase (EC 2.6.1.85), encoded by WP_070731870.1 or (WP_070731870.1 and WP_070732169.1) or (WP_070731870.1 and WP_070733139.1).
- 4-amino-4-deoxychorismate → 4-Aminobenzoate + H+ + Pyruvate in the cytosol. 4-aminobenzoate synthase (EC 4.1.3.38), encoded by WP_070731870.1 or WP_070733556.1 or WP_070735809.1.
- 4-Aminobenzoate + 6-hydroxymethyl-dihydropterin pyrophosphate → Dihydropteroate + Diphosphate in the cytosol. Dihydropteroate synthase (EC 2.5.1.15), encoded by WP_070736131.1.
- ATP + Dihydropteroate + L-Glutamate → ADP + 7,8-Dihydrofolate + H+ + Phosphate in the cytosol. Dihydrofolate synthase (EC 6.3.2.17), encoded by WP_070733645.1 or WP_070736131.1.
- 7,8-Dihydrofolate + H+ + Nicotinamide adenine dinucleotide phosphate - reduced ⇌ Nicotinamide adenine dinucleotide phosphate + 5,6,7,8-Tetrahydrofolate in the cytosol. Dihydrofolate reductase (EC 1.5.1.3), encoded by WP_070734713.1.
- Glyceraldehyde 3-phosphate + H+ + Pyruvate → CO2 + 1-deoxy-D-xylulose 5-phosphate in the cytosol. 1-deoxy-D-xylulose 5-phosphate synthase (EC 2.2.1.7), encoded by WP_070735662.1.
- 1-deoxy-D-xylulose 5-phosphate + H+ + Nicotinamide adenine dinucleotide phosphate - reduced → 2-C-methyl-D-erythritol 4-phosphate + Nicotinamide adenine dinucleotide phosphate in the cytosol. 1-deoxy-D-xylulose reductoisomerase (EC 1.1.1.267), encoded by WP_070734491.1.
- 2-C-methyl-D-erythritol 4-phosphate + CTP + H+ → 4-(cytidine 5'-diphospho)-2-C-methyl-D-erythritol + Diphosphate in the cytosol. 2-C-methyl-D-erythritol 4-phosphate cytidylyltransferase (EC 2.7.7.60), encoded by WP_070732772.1.
- 4-(cytidine 5'-diphospho)-2-C-methyl-D-erythritol + ATP → 2-phospho-4-(cytidine 5'-diphospho)-2-C-methyl-D-erythritol + ADP + H+ in the cytosol. 4-(cytidine 5'-diphospho)-2-C-methyl-D-erythritol kinase (EC 2.7.1.148), encoded by WP_070735325.1.
- 2-phospho-4-(cytidine 5'-diphospho)-2-C-methyl-D-erythritol → 2-C-methyl-D-erythritol 2,4-cyclodiphosphate + CMP in the cytosol. 2-C-methyl-D-erythritol 2,4-cyclodiphosphate synthase (EC 4.6.1.12), encoded by WP_070734229.1.
- 1-deoxy-D-xylulose 5-phosphate + Nicotinamide adenine dinucleotide + O-Phospho-4-hydroxy-L-threonine → CO2 + H+ + 2 H2O + Nicotinamide adenine dinucleotide - reduced + Pyridoxine 5'-phosphate + Phosphate in the cytosol. Pyridoxine 5'-phosphate synthase, encoded by WP_070733621.1.
- O2 + Pyridoxine 5'-phosphate → Hydrogen peroxide + Pyridoxal 5'-phosphate in the cytosol. Pyridoxine 5'-phosphate oxidase (EC 1.4.3.5), encoded by WP_070733592.1 or WP_070734088.1.
- D-Alanine + Pyridoxal 5'-phosphate → Pyridoxamine 5'-phosphate + Pyruvate in the cytosol. D-alanine transaminase, encoded by WP_070732466.1.
- H2O + Pyridoxamine 5'-phosphate → Phosphate + Pyridoxamine in the cytosol. Hypothetical enyme (EC 3.1.3.74), no gene assigned.
- H2O + O2 + Pyridoxamine 5'-phosphate → Hydrogen peroxide + Ammonium + Pyridoxal 5'-phosphate in the cytosol. Pyridoxamine 5'-phosphate oxidase (EC 1.4.3.5), encoded by WP_070733592.1 or WP_070734088.1.
- L-Alanine + Pyridoxal 5'-phosphate → Pyridoxamine 5'-phosphate + Pyruvate in the cytosol. Alanine transaminase, encoded by WP_070732466.1.
- H2O + Pyridoxal 5'-phosphate → Phosphate + Pyridoxal in the cytosol. Pyridoxal 5-phosphate phosphatase (EC 3.1.3.74), encoded by WP_083320602.1.
- ATP + Pyridoxal → ADP + H+ + Pyridoxal 5'-phosphate in the cytosol. Pyridoxal kinase (EC 2.7.1.35), no gene assigned.
- H2O + Pyridoxine 5'-phosphate → Phosphate + Pyridoxine in the cytosol. Pyridoxine 5-phosphate phosphatase (EC 3.1.3.74), encoded by WP_083320602.1.
- ATP + L-Glutamate + TRNA (Glu) → AMP + L-Glutamyl-tRNA(Glu) + Diphosphate in the cytosol. Glutamyl-tRNA synthetase (EC 6.1.1.24), no gene assigned.
- L-Glutamyl-tRNA(Glu) + H+ + Nicotinamide adenine dinucleotide phosphate - reduced → L-Glutamate 1-semialdehyde + Nicotinamide adenine dinucleotide phosphate + TRNA (Glu) in the cytosol. Glutamyl-tRNA reductase (EC 1.2.1.70), encoded by WP_070734192.1 or WP_070735654.1.
- L-Glutamate 1-semialdehyde ⇌ 5-Amino-4-oxopentanoate in the cytosol. Glutamate-1-semialdehyde aminotransferase (EC 5.4.3.8), encoded by WP_070736286.1.
- 2 5-Amino-4-oxopentanoate → H+ + 2 H2O + Porphobilinogen in the cytosol. Porphobilinogen synthase (EC 4.2.1.24), encoded by WP_070733814.1.
- H2O + 4 Porphobilinogen → Hydroxymethylbilane + 4 Ammonium in the cytosol. Hydroxymethylbilane synthase (EC 4.3.1.8), encoded by WP_070736102.1.
- Hydroxymethylbilane → H2O + Uroporphyrinogen III in the cytosol. Uroporphyrinogen-III synthase (EC 4.2.1.75), no gene assigned.
- 4 H+ + Uroporphyrinogen III → 4 CO2 + Coproporphyrinogen III in the cytosol. Uroporphyrinogen decarboxylase (uroporphyrinogen III) (EC 4.1.1.37), encoded by WP_070734818.1.
- Coproporphyrinogen III + 2 H+ + O2 → 2 CO2 + 2 H2O + Protoporphyrinogen IX in the cytosol. Coproporphyrinogen oxidase (O2 required) (EC 1.3.3.3), encoded by WP_070733572.1 or WP_070734145.1.
- 1.5 O2 + Protoporphyrinogen IX → 3 H2O + Protoporphyrin in the cytosol. Protoporphyrinogen oxidase (aerobic) (EC 1.3.3.4), encoded by WP_070732739.1.
- Fe2+ + Protoporphyrin → 2 H+ + Protoheme in the cytosol. Ferrochelatase (EC 4.99.1.1), encoded by WP_083320727.1.
- Farnesyl diphosphate + H2O + Protoheme → Heme O + Diphosphate in the cytosol. Heme O synthase (EC 2.5.1.-), encoded by WP_070735773.1.
- L-Glutamate + 2-Oxo-3-hydroxy-4-phosphobutanoate ⇌ 2-Oxoglutarate + O-Phospho-4-hydroxy-L-threonine in the cytosol. O-Phospho-4-hydroxy-L-threonine:2-oxoglutarate aminotransferase (EC 2.6.1.52), encoded by WP_070733846.1.
- H2O + O-Phospho-4-hydroxy-L-threonine → 4-Hydroxy-L-threonine + Phosphate in the cytosol. 4-Hydroxy-L-threonine synthase (EC 4.2.3.1), encoded by WP_070734123.1.
- 4-Hydroxy-L-threonine + ATP → ADP + H+ + O-Phospho-4-hydroxy-L-threonine in the cytosol. 4-Hydroxy-L-threonine kinase (EC 2.7.1), no gene assigned.
- L-Aspartate + Ubiquinone-8 → H+ + Iminoaspartate + Ubiquinol-8 in the cytosol. L-aspartate oxidase, no gene assigned.
- Dihydroxyacetone phosphate + Iminoaspartate → 2 H2O + Phosphate + Quinolinate in the cytosol. Quinolinate synthase (EC 2.5.1.72), no gene assigned.
- 2 H+ + 5-Phospho-alpha-D-ribose 1-diphosphate + Quinolinate → CO2 + Nicotinate D-ribonucleotide + Diphosphate in the cytosol. Nicotinate-nucleotide diphosphorylase (carboxylating) (EC 2.4.2.19), no gene assigned.
- Dethiobiotin + 2 Sulfur ⇌ Biotin + Hydrogen sulfide in the cytosol. Biotin synthase (EC 2.8.1.6), no gene assigned.
- D-Ribulose 5-phosphate → 3,4-dihydroxy-2-butanone 4-phosphate + Formate + H+ in the cytosol. 3,4-Dihydroxy-2-butanone-4-phosphate synthase (EC 4.1.99.12), encoded by WP_070731815.1.
- 4-(1-D-Ribitylamino)-5-aminouracil + 3,4-dihydroxy-2-butanone 4-phosphate → 6,7-Dimethyl-8-(1-D-ribityl)lumazine + 2 H2O + Phosphate in the cytosol. Riboflavin synthase (EC 2.5.1.78), encoded by WP_035559585.1 or (WP_035559585.1 and WP_070733567.1).
- 2 6,7-Dimethyl-8-(1-D-ribityl)lumazine → 4-(1-D-Ribitylamino)-5-aminouracil + Riboflavin in the cytosol. Riboflavin synthase (EC 2.5.1.9), encoded by WP_035559585.1 or (WP_035559585.1 and WP_070733567.1).
- ATP + Riboflavin → ADP + FMN + H+ in the cytosol. Riboflavin kinase (EC 2.7.1.26), encoded by WP_070735733.1.
- ATP + FMN + H+ → Flavin adenine dinucleotide oxidized + Diphosphate in the cytosol. FMN adenylyltransferase (EC 2.7.7.2), encoded by WP_070735733.1.
- FMN + H+ + Nicotinamide adenine dinucleotide - reduced → Reduced FMN + Nicotinamide adenine dinucleotide in the cytosol. FMN reductase (EC 1.5.1.42), encoded by WP_070734590.1.
- H+ + 1-hydroxy-2-methyl-2-(E)-butenyl 4-diphosphate + Nicotinamide adenine dinucleotide - reduced → Dimethylallyl diphosphate + H2O + Nicotinamide adenine dinucleotide in the cytosol. 1-hydroxy-2-methyl-2-(E)-butenyl 4-diphosphate reductase (dmpp) (EC 1.17.1.2), encoded by WP_070731730.1 or WP_070732383.1 or WP_070735259.1.
- Dimethylallyl diphosphate + Isopentenyl diphosphate → Geranyl diphosphate + Diphosphate in the cytosol. Dimethylallyltranstransferase (EC 2.5.1.1), encoded by WP_070732648.1 or WP_070736481.1.
- Geranyl diphosphate + Isopentenyl diphosphate → Farnesyl diphosphate + Diphosphate in the cytosol. Geranyltranstransferase (EC 2.5.1.10), encoded by WP_070732648.1 or WP_070736481.1.
- Farnesyl diphosphate + 5 Isopentenyl diphosphate → All-trans-Octaprenyl diphosphate + 5 Diphosphate in the cytosol. Octaprenyl pyrophosphate synthase (EC 2.5.1.90), encoded by WP_070732648.1.
- 1,4-Dihydroxy-2-naphthoate + All-trans-Octaprenyl diphosphate → 2-Demethylmenaquinone 8 + CO2 + H+ + Diphosphate in the cytosol. 1,4-dihydroxy-2-naphthoate octaprenyltransferase, encoded by WP_070734999.1.
- 2-Demethylmenaquinone 8 + S-Adenosyl-L-methionine → S-Adenosyl-L-homocysteine + H+ + Menaquinone 8 in the cytosol. S-adenosylmethione:2-demethylmenaquinone methyltransferase, encoded by WP_070731944.1.
- 1,4-Dihydroxy-2-naphthoate + H+ + All-trans-Octaprenyl diphosphate → 2-Demethylmenaquinol 8 + CO2 + Diphosphate in the cytosol. 1,4-dihydroxy-2-naphthoate octaprenyltransferase (EC 2.5.1.74), encoded by WP_070734999.1.
- 2-Demethylmenaquinol 8 + S-Adenosyl-L-methionine → S-Adenosyl-L-homocysteine + H+ + Menaquinol 8 in the cytosol. S-adenosylmethione:2-demthylmenaquinole methyltransferase (menaquinone 8) (EC 2.1.1.163), encoded by WP_070731944.1 or WP_070732515.1 or WP_070733853.1.
- Farnesyl diphosphate + 8 Isopentenyl diphosphate → 8 Diphosphate + Undecaprenyl diphosphate in the cytosol. Undecaprenyl diphosphate synthase (EC 2.5.1, 2.5.1.31, 2.5.1.), encoded by WP_070733129.1.
- D-Erythrose 4-phosphate + H2O + Nicotinamide adenine dinucleotide ⇌ 4-Phospho-D-erythronate + 2 H+ + Nicotinamide adenine dinucleotide - reduced in the cytosol. Erythrose 4-phosphate dehydrogenase (EC 1.2.1.72), encoded by WP_070732581.1.
- 4-Phospho-D-erythronate + Nicotinamide adenine dinucleotide ⇌ H+ + Nicotinamide adenine dinucleotide - reduced + 2-Oxo-3-hydroxy-4-phosphobutanoate in the cytosol. Erythronate 4-phosphate (4per) dehydrogenase (EC 1.1.1.290), encoded by WP_070733395.1.
- ATP + GDP → AMP + H+ + Guanosine 3',5'-bis(diphosphate) in the cytosol. GDP diphosphokinase (EC 2.7.6.5), encoded by WP_070733327.1.
- H2O + Guanosine 3',5'-bis(diphosphate) → GDP + Diphosphate in the cytosol. Guanosine-3',5'-bis(diphosphate) 3'-diphosphatase (EC 3.1.7.2), encoded by WP_070733092.1 or WP_070733327.1.
- Oxidized glutathione + H+ + Nicotinamide adenine dinucleotide phosphate - reduced ⇌ 2 Reduced glutathione + Nicotinamide adenine dinucleotide phosphate in the cytosol. Glutathione oxidoreductase (EC 1.8.1.7), encoded by WP_070732104.1.
- Reduced glutathione + H2O → Cys-Gly + L-Glutamate in the periplasm. Glutathione hydralase (periplasmic) (EC 3.4.19, 3.4.19.13), encoded by WP_083320993.1.
- GTP + H2O → 2-Amino-4-hydroxy-6-(erythro-1,2,3-trihydroxypropyl)dihydropteridine triphosphate + Formate + H+ in the cytosol. GTP cyclohydrolase I (EC 3.5.4.16), no gene assigned.
- 2-Amino-4-hydroxy-6-(erythro-1,2,3-trihydroxypropyl)dihydropteridine triphosphate + H2O → Dihydroneopterin monophosphate + H+ + Diphosphate in the cytosol. Dihydroneopterin triphosphate pyrophosphatase (EC 3.6.1.67), encoded by WP_070735834.1 or WP_083320684.1.
- Dihydroneopterin monophosphate + H2O → Dihydroneopterin + Phosphate in the cytosol. Dihydroneopterin monophosphate dephosphorylase (EC 3.6.1.-), encoded by WP_083320684.1.
- Dihydroneopterin ⇌ 6-hydroxymethyl dihydropterin + Glycolaldehyde in the cytosol. Dihydroneopterin aldolase reversible (EC 4.1.2.25), encoded by WP_070736266.1.
- 6-hydroxymethyl dihydropterin + ATP → 6-hydroxymethyl-dihydropterin pyrophosphate + AMP + H+ in the cytosol. 6-hydroxymethyl-dihydropterin pyrophosphokinase (EC 2.7.6.3), encoded by WP_070732641.1.
- GTP + 3 H2O → 2,5-Diamino-6-(ribosylamino)-4-(3H)-pyrimidinone 5'-phosphate + Formate + 2 H+ + Diphosphate in the cytosol. GTP cyclohydrolase II (25drapp) (EC 3.5.4.25), encoded by WP_070731815.1.
- 2,5-Diamino-6-(ribosylamino)-4-(3H)-pyrimidinone 5'-phosphate + H+ + H2O → 5-Amino-6-(5'-phosphoribosylamino)uracil + Ammonium in the cytosol. Diaminohydroxyphosphoribosylaminopryrimidine deaminase (25drapp) (EC 3.5.4.26), encoded by WP_070732737.1.
- 5-Amino-6-(5'-phosphoribosylamino)uracil + H+ + Nicotinamide adenine dinucleotide phosphate - reduced → 5-Amino-6-(5'-phosphoribitylamino)uracil + Nicotinamide adenine dinucleotide phosphate in the cytosol. 5-amino-6-(5-phosphoribosylamino)uracil reductase (EC 1.1.1.193), encoded by WP_070732737.1.
- 5-Amino-6-(5'-phosphoribitylamino)uracil + H2O → 4-(1-D-Ribitylamino)-5-aminouracil + Phosphate in the cytosol. Pyrimidine phosphatase (EC 3.1.3.-), no gene assigned.
- ATP + GTP → AMP + Guanosine 3'-diphosphate 5'-triphosphate + H+ in the cytosol. GTP diphosphokinase (EC 2.7.6.5), encoded by WP_070733327.1.
- Guanosine 3'-diphosphate 5'-triphosphate + H2O → GTP + Diphosphate in the cytosol. Guanosine 3'-diphosphate 5'-triphosphate 3'-diphosphatase (EC 3.1.7.2), encoded by WP_070733092.1.
- Chorismate ⇌ Isochorismate in the cytosol. Isochorismate synthase (EC 5.4.4.2), encoded by WP_083320955.1.
- H+ + 1-hydroxy-2-methyl-2-(E)-butenyl 4-diphosphate + Nicotinamide adenine dinucleotide - reduced → H2O + Isopentenyl diphosphate + Nicotinamide adenine dinucleotide in the cytosol. 1-hydroxy-2-methyl-2-(E)-butenyl 4-diphosphate reductase (ipdp) (EC 1.17.1.2), encoded by WP_070731730.1 or WP_070732383.1 or WP_070735259.1.
- H+ + Octanoyl-ACP (n-C8:0ACP) → Acyl carrier protein + Octanoate (protein bound) in the cytosol. Lipoyl(octanoyl) transferase, encoded by WP_083320883.1.
- [4Fe-4S] iron-sulfur cluster + 2 S-Adenosyl-L-methionine + H+ + Nicotinamide adenine dinucleotide + Octanoate (protein bound) → [2Fe-2S] iron-sulfur cluster + 2 5'-Deoxyadenosine + 2 Fe2+ + Lipoate (protein bound) + 2 L-Methionine + Nicotinamide adenine dinucleotide - reduced in the cytosol. Lipoate synthase, encoded by WP_070735981.1.
- [2Fe-2S] iron-sulfur cluster + S-Adenosyl-L-methionine + Dethiobiotin → [2Fe-1S] desulfurated iron-sulfur cluster + Biotin + 5'-Deoxyadenosine + H+ + L-Methionine in the cytosol. Biotin synthase, no gene assigned.
- [2Fe-1S] desulfurated iron-sulfur cluster + IscS with bound sulfur + IscU scaffold protein → 4 H+ + IscS sulfur acceptor protein + IscU with bound [2Fe-2S] cluster in the cytosol. ISC [2Fe-2S] regeneration, encoded by WP_070734695.1 and WP_070734697.1.
- L-Cysteine + IscS sulfur acceptor protein → L-Alanine + IscS with bound sulfur in the cytosol. ISC Cysteine desulfuration, encoded by WP_070734697.1 or WP_070735622.1.
- Flavin adenine dinucleotide reduced + 2 Fe2+ + 2 IscS with bound sulfur + IscU with bound [2Fe-2S] cluster → Flavin adenine dinucleotide oxidized + 6 H+ + 2 IscS sulfur acceptor protein + IscU with two bound [2Fe-2S] clusters in the cytosol. ISC [2Fe-2S] Synthesis II, no gene assigned.
- Flavin adenine dinucleotide reduced + 2 H+ + IscU with two bound [2Fe-2S] clusters → Flavin adenine dinucleotide oxidized + IscU with bound [4Fe-4S] cluster in the cytosol. ISC [4Fe-4S] Reduction, encoded by WP_070734695.1.
- 4 H+ + IscU with bound [4Fe-4S] cluster → [4Fe-4S] iron-sulfur cluster + IscU scaffold protein in the cytosol. ISC [4Fe-4S] Transfer, encoded by WP_070734691.1 and WP_070734695.1.
- 4 H+ + IscU with bound [2Fe-2S] cluster → [2Fe-2S] iron-sulfur cluster + IscU scaffold protein in the cytosol. ISC [2Fe-2S] Transfer, encoded by WP_070734691.1 and WP_070734695.1.
- 5'-Deoxyadenosine + H2O → 5'-deoxyribose + Adenine in the cytosol. 5'-deoxyadenosine nuclosidase, no gene assigned.
- 3-Methyl-2-oxobutanoate + H2O + 5,10-Methylenetetrahydrofolate → 2-Dehydropantoate + 5,6,7,8-Tetrahydrofolate in the cytosol. 3-methyl-2-oxobutanoate hydroxymethyltransferase (EC 2.1.2.11), encoded by WP_070727893.1.
- 2-Dehydropantoate + H+ + Nicotinamide adenine dinucleotide phosphate - reduced → Nicotinamide adenine dinucleotide phosphate + (R)-Pantoate in the cytosol. 2-dehydropantoate 2-reductase (EC 1.1.1.169), no gene assigned.
- Beta-Alanine + ATP + (R)-Pantoate → AMP + H+ + (R)-Pantothenate + Diphosphate in the cytosol. Pantothenate synthase (EC 6.3.2.1), encoded by WP_070736528.1.
- ATP + (R)-Pantothenate → D-4'-Phosphopantothenate + ADP + H+ in the cytosol. Pantothenate kinase (EC 2.7.1.33), encoded by WP_070736094.1 or WP_083321188.1.
- D-4'-Phosphopantothenate + CTP + L-Cysteine → N-((R)-4-Phosphopantothenoyl)-L-cysteine + CMP + H+ + Diphosphate in the cytosol. Phosphopantothenate-cysteine ligase (EC 6.3.2.5), encoded by WP_070734577.1.
- N-((R)-4-Phosphopantothenoyl)-L-cysteine + H+ → CO2 + Pantetheine 4'-phosphate in the cytosol. Phosphopantothenoylcysteine decarboxylase (EC 4.1.1.36), encoded by WP_070734577.1.
- ATP + H+ + Pantetheine 4'-phosphate → Dephospho-CoA + Diphosphate in the cytosol. Pantetheine-phosphate adenylyltransferase (EC 2.7.7.3), encoded by WP_070735453.1.
- ATP + Dephospho-CoA → ADP + Coenzyme A + H+ in the cytosol. Dephospho-CoA kinase (EC 2.7.1.24), encoded by WP_070736535.1.
- H2O + Nicotinamide adenine dinucleotide → AMP + 2 H+ + NMN in the cytosol. NAD diphosphatase (EC 3.6.1.9), encoded by WP_070733482.1.
- ATP + H+ + NMN → Nicotinamide adenine dinucleotide + Diphosphate in the cytosol. Nicotinamide-nucleotide adenylyltransferase (EC 2.7.7.18), encoded by WP_070733446.1 or WP_070735591.1.
- ATP + Nicotinamide adenine dinucleotide → ADP + H+ + Nicotinamide adenine dinucleotide phosphate in the cytosol. NAD kinase (EC 2.7.1.23), encoded by WP_070733136.1.
- ATP + Deamino-NAD+ + Ammonium → AMP + H+ + Nicotinamide adenine dinucleotide + Diphosphate in the cytosol. NAD synthase (nh3) (EC 6.3.1.5), encoded by WP_070735338.1.
- H2O + Nicotinamide → Nicotinate + Ammonium in the cytosol. Nicotinamidase (EC 3.5.1.19), encoded by WP_070732231.1.
- ATP + H2O + Nicotinate + 5-Phospho-alpha-D-ribose 1-diphosphate → ADP + Nicotinate D-ribonucleotide + Phosphate + Diphosphate in the cytosol. Nicotinic acid mononucleotide pyrophosphorylase (EC 6.3.4.21), encoded by WP_070731989.1.
- ATP + N Ribosylnicotinamide C11H15N2O5 → ADP + H+ + NMN in the cytosol. Ribosylnicotinamide kinase (EC 2.7.1.22), encoded by WP_070732300.1 or WP_070733446.1.
- 2-Succinyl-6-hydroxy-2,4-cyclohexadiene-1-carboxylate → H2O + O-Succinylbenzoate in the cytosol. O-succinylbenzoate-CoA synthase (EC 4.2.1.113), no gene assigned.
- ATP + Coenzyme A + O-Succinylbenzoate → AMP + Diphosphate + O-Succinylbenzoyl-CoA in the cytosol. O-succinylbenzoate-CoA ligase (EC 6.2.1.26), encoded by WP_083320947.1.
- H+ + O-Succinylbenzoyl-CoA → 1,4-dihydroxy-2-napthoyl-CoA + H2O in the cytosol. 1,4-dihydroxy-2-napthoyl-CoA synthase, encoded by WP_070734521.1.
- 1,4-dihydroxy-2-napthoyl-CoA + H2O → Coenzyme A + 1,4-Dihydroxy-2-naphthoate + H+ in the cytosol. 1,4-dihydroxy-2-napthoyl-CoA thioesterase, no gene assigned.
- O-Succinylbenzoyl-CoA → Coenzyme A + 1,4-Dihydroxy-2-naphthoate in the cytosol. Naphthoate synthase (EC 4.1.3.36), encoded by WP_070734521.1.
- ATP + Thiamin → ADP + H+ + Thiamin monophosphate in the cytosol. Thiamine kinase (EC 2.7.1.89), no gene assigned.
- ATP + Thiamin monophosphate → ADP + Thiamine diphosphate in the cytosol. Thiamine-phosphate kinase (EC 2.7.4.16), encoded by WP_070734742.1.